A KEGG organism pathway
Organism: Geotalea uraniireducens (Prokaryotes > Bacteria > Thermodesulfobacteriota > Geotalea)
Projected from a reference pathway through KEGG orthologs, so not all of it need apply to this organism.

Reaction sequence 1 (genes listed for only part of it):
1) Propanoyl-CoA => (S)-Methylmalonyl-CoA. Reaction R01859. No gene is listed for this step.
2) (S)-Methylmalonyl-CoA <=> (R)-Methylmalonyl-CoA. (R)-Methylmalonyl-CoA <=> (S)-Methylmalonyl-CoA (R02765, EC 5.1.99.1). Catalysed by methylmalonyl-CoA/ethylmalonyl-CoA epimerase: Gura_0655.
3) (R)-Methylmalonyl-CoA <=> Succinyl-CoA (R00833, EC 5.4.99.2). Catalysed by methylmalonyl-CoA mutase, N-terminal domain: Gura_0654, Gura_3481; methylmalonyl-CoA mutase, C-terminal domain: Gura_2026, Gura_3482.

Further reactions:
  Propanoyl-CoA <=> Propenoyl-CoA. Electron-transferring flavoprotein + Propanoyl-CoA <=> Reduced electron-transferring flavoprotein + Propenoyl-CoA (R04432, EC 1.3.8.1). Catalysed by butyryl-CoA dehydrogenase: Gura_3040.
  Oxaloacetate + Propanoyl-CoA <=> 2-Methylcitrate. 2-Methylcitrate + CoA <=> Propanoyl-CoA + Oxaloacetate + H2O (R00931, EC 2.3.3.5). Catalysed by 2-methylcitrate synthase: Gura_0072.
  2-Methylcitrate => (Z)-But-2-ene-1,2,3-tricarboxylate. 2-Methylcitrate <=> (Z)-But-2-ene-1,2,3-tricarboxylate + H2O (R04424, EC 4.2.1.79). Catalysed by 2-methylcitrate dehydratase: Gura_0073.
  (Z)-But-2-ene-1,2,3-tricarboxylate <=> (2S,3R)-3-Hydroxybutane-1,2,3-tricarboxylate. (2S,3R)-3-Hydroxybutane-1,2,3-tricarboxylate <=> (Z)-But-2-ene-1,2,3-tricarboxylate + H2O (R04425, EC 4.2.1.99). Catalysed by aconitate hydratase 2 / 2-methylisocitrate dehydratase: Gura_1939.
  (2S,3R)-3-Hydroxybutane-1,2,3-tricarboxylate <=> Succinate. (2S,3R)-3-Hydroxybutane-1,2,3-tricarboxylate <=> Pyruvate + Succinate (R00409, EC 4.1.3.30). Catalysed by methylisocitrate lyase: Gura_0071.
  Propanoyl-CoA <=> Propionyladenylate. Propionyladenylate + CoA <=> AMP + Propanoyl-CoA (R00926, EC 6.2.1.1). Catalysed by acetyl-CoA synthetase: Gura_1608.
  Propionyladenylate <=> Propanoate. ATP + Propanoate <=> Diphosphate + Propionyladenylate (R01354, EC 6.2.1.1). Catalysed by acetyl-CoA synthetase: Gura_1608.
  Propanoate <=> Propanoyl-CoA. ATP + Propanoate + CoA <=> ADP + Orthophosphate + Propanoyl-CoA (R00920, EC 6.2.1.13). Catalysed by acetate---CoA ligase (ADP-forming) subunit alpha: Gura_2897; acetate---CoA ligase (ADP-forming) subunit beta: Gura_2896.
  Propanoyl phosphate <=> Propanoyl-CoA. Propanoyl-CoA + Orthophosphate <=> Propanoyl phosphate + CoA (R00921, EC 2.3.1.8). Catalysed by phosphate acetyltransferase: Gura_3395; phosphate acetyltransferase: Gura_4028.
  Enzyme N6-(dihydrolipoyl)lysine => Enzyme N6-(lipoyl)lysine. Enzyme N6-(dihydrolipoyl)lysine + NAD+ <=> Enzyme N6-(lipoyl)lysine + NADH + H+ (R07618, EC 1.8.1.4). Catalysed by dihydrolipoyl dehydrogenase: Gura_1264.
  Propanoate <=> Propanoyl phosphate. ATP + Propanoate <=> ADP + Propanoyl phosphate (R01353, EC 2.7.2.1). Catalysed by acetate kinase: Gura_3396, Gura_2656, Gura_0394.
  beta-Alanine <=> 3-Oxopropanoate. beta-Alanine + 2-Oxoglutarate <=> 3-Oxopropanoate + L-Glutamate (R00908, EC 2.6.1.19). Catalysed by 4-aminobutyrate aminotransferase: Gura_1957; 4-aminobutyrate aminotransferase / (S)-3-amino-2-methylpropionate transaminase / 5-aminovalerate transaminase: Gura_0119.
  Acetyl-CoA => Malonyl-CoA. ATP + Acetyl-CoA + HCO3- <=> ADP + Orthophosphate + Malonyl-CoA (R00742, EC 6.4.1.2). Catalysed by acetyl-CoA carboxylase, biotin carboxylase subunit: Gura_1826; acetyl-CoA carboxylase carboxyl transferase subunit alpha: Gura_2506; acetyl-CoA carboxylase carboxyl transferase subunit beta: Gura_3279; acetyl-CoA carboxylase biotin carboxyl carrier protein: Gura_1825.
  (S)-Methylmalonyl-CoA => Propanoyl-CoA. (S)-Methylmalonyl-CoA <=> Propanoyl-CoA + CO2 (R00923, EC 4.1.1.-). Catalysed by methylmalonyl-CoA decarboxylase: Gura_3534.
  Succinate <=> Succinyl-CoA. ATP + Succinate + CoA <=> ADP + Orthophosphate + Succinyl-CoA (R00405, EC 6.2.1.5). Catalysed by succinyl-CoA synthetase alpha subunit: Gura_4348, Gura_3999, Gura_0156, Gura_3485; succinyl-CoA synthetase beta subunit: Gura_3998, Gura_4349, Gura_0155, Gura_3486.

Compounds on the reference map, across all species:
Acetyl-CoA; Succinate; Thiamin diphosphate; Malonyl-CoA; Succinyl-CoA; beta-Alanine; Propanoyl-CoA; 2-Oxobutanoate; Glycerone phosphate; Propanoate; (S)-Lactate; 3-Oxopropanoate; (S)-Lactaldehyde; Propanal; Acrylic acid; Methylglyoxal; Propane-1,2-diol; (S)-Methylmalonyl-CoA; Propynoate; Lactoyl-CoA; Propenoyl-CoA; 3-Hydroxypropanoate; (R)-Methylmalonyl-CoA; Methylmalonate; 2-Methylcitrate; beta-Alanyl-CoA; Propanoyl phosphate; (Z)-But-2-ene-1,2,3-tricarboxylate; (2S,3R)-3-Hydroxybutane-1,2,3-tricarboxylate; Hydroxyacetone; 3-Hydroxypropionyl-CoA; Propane-1-ol; Propionyladenylate; 2-Hydroxybutanoic acid; 3-Oxopropionyl-CoA; (S)-Methylmalonate semialdehyde; Enzyme N6-(lipoyl)lysine; Enzyme N6-(dihydrolipoyl)lysine; 2-(alpha-Hydroxypropyl)thiamine diphosphate; Enzyme N6-(S-propyldihydrolipoyl)lysine; 2-Methyl-trans-aconitate

Name of this pathway: Propanoate metabolism - Geotalea uraniireducens
KEGG pathway gur00640
Class: Metabolism > Carbohydrate metabolism

Modules complete in this genome:
  Methylcitrate cycle (M00982)

Related pathways:
  Glycolysis / Gluconeogenesis; Citrate cycle (TCA cycle); Glycine, serine and threonine metabolism; Cysteine and methionine metabolism; Valine, leucine and isoleucine degradation; beta-Alanine metabolism; Pyruvate metabolism; C5-Branched dibasic acid metabolism; Pantothenate and CoA biosynthesis
